Gut microbiome atlas model msp_1843: Pantothenate and CoA biosynthesis
Organism: unclassified Bacteroides (metagenomic species pangenome msp_1843)
13 reactions.
The model file names no subsystems; reactions are grouped by the subsystem or pathway that their identifiers have in BiGG, VMH, KEGG or MetaCyc, so a group may be only a fragment of its pathway.

1. 2-Acetolactate pyruvate-lyase (carboxylating), EC 2.2.1.6, 4.1.3.18
   2 Pyruvate + H+ → CO2 + ALCTT  (cytosol)

2. 2,3-Dihydroxy-3-methylbutanoate:NADP+ oxidoreductase (isomerizing), EC 1.1.1.86
   NADPH + H+ + ALCTT → NADP + 2,3-Dihydroxy-isovalerate  (cytosol)

3. 2,3-Dihydroxy-3-methylbutanoate hydro-lyase, EC 4.2.1.9
   2,3-Dihydroxy-isovalerate → H2O + 3-Methyl-2-oxobutanoate  (cytosol)

4. 5,10-Methylenetetrahydrofolate:3-methyl-2-oxobutanoate, EC 2.1.2.11
   H2O + 3-Methyl-2-oxobutanoate + 5-10-Methylenetetrahydrofolate ⇌ Tetrahydrofolate + 2-Dehydropantoate  (cytosol)

5. (R)-Pantoate:NADP+ 2-oxidoreductase, EC 1.1.1.169
   NADPH + H+ + 2-Dehydropantoate → NADP + Pantoate  (cytosol)

6. ATP:pantothenate 4'-phosphotransferase, EC 2.7.1.33, 2.7.1.34
   ATP + Pantetheine → ADP + Phosphopantetheine  (cytosol)

7. ATP:pantetheine-4'-phosphate adenylyltransferase, EC 2.7.7.3
   ATP + Phosphopantetheine ⇌ PPi + Dephospho-CoA  (cytosol)

8. ATP:dephospho-CoA 3'-phosphotransferase, EC 2.7.1.24
   ATP + Dephospho-CoA → ADP + CoA  (cytosol)

9. Dephospho-CoA nucleotidohydrolase, EC 3.6.1.9
   H2O + Dephospho-CoA → AMP + Phosphopantetheine  (cytosol)

10. ATP:pantothenate 4'-phosphotransferase, EC 2.7.1.33
   ATP + N-Pantothenoylcysteine ⇌ ADP + (R)-4'-Phosphopantothenoyl-L-cysteine  (cytosol)

11. N-[(R)-4'-Phosphopantothenoyl]-L-cysteine carboxy-lyase, EC 4.1.1.36
   H+ + (R)-4'-Phosphopantothenoyl-L-cysteine → CO2 + Phosphopantetheine  (cytosol)

12. ATP:pantothenate 4'-phosphotransferase, EC 2.7.1.33
   ATP + PAN → ADP + 4-phosphopantothenate  (cytosol)

13. phosphopantothenate-cysteine ligase, EC 6.3.2.5
   CTP + L-Cysteine + 4-phosphopantothenate → PPi + CMP + (R)-4'-Phosphopantothenoyl-L-cysteine  (cytosol)